Protein biosynthesis > translation elongation > eEF1 aminoacyl-tRNA binding factor activity > eEF1B eEF1A-GDP-recycling complex > component eEF1B-gamma
Gossypium hirsutum, MapMan bin assignment (PLAZA 5.0)

Identifier: 17.5.1.2.2
Parent bin: Protein biosynthesis > translation elongation > eEF1 aminoacyl-tRNA binding factor activity > eEF1B eEF1A-GDP-recycling complex

Genes assigned to this bin (4):
- Gohir.D12G043800
- Gohir.A12G044800
- Gohir.A12G045000
- Gohir.D12G043900
